Organism: Flavivirga rizhaonensis. Proteins placed by automatic annotation (unreviewed entries).

Member: phosphatidylglycerol--prolipoprotein diacylglyceryl transferase (EC 2.5.1.145). Genes: lgt (EM932_08035, A0A4S1DYH9)
  L-cysteinyl-[prolipoprotein] + a 1,2-diacyl-sn-glycero-3-phospho-(1'-sn-glycerol) = an S-1,2-diacyl-sn-glyceryl-L-cysteinyl-[prolipoprotein] + sn-glycerol 1-phosphate + H(+) [RHEA:56712]

Pathway: lipoprotein biosynthesis (diacylglyceryl transfer) (protein modification) in Flavivirga rizhaonensis.
